L-lysine biosynthesis via DAP pathway in Anoxybacillus thermarum

Class: Amino-acid biosynthesis. Proteins placed by automatic annotation (unreviewed entries).

Sub-pathway: (S)-tetrahydrodipicolinate from L-aspartate
Step 1 of 4: aspartate kinase (EC 2.7.2.4). Genes: LH47_02339 (A0A0D0Q6J5), LH47_02352 (A0A0D0RY19)
  L-aspartate + ATP = 4-phospho-L-aspartate + ADP [RHEA:23776]
Step 2 of 4: aspartate-semialdehyde dehydrogenase (EC 1.2.1.11). Genes: asd (LH47_02338, A0A0D0RPC3)
  L-aspartate 4-semialdehyde + phosphate + NADP(+) = 4-phospho-L-aspartate + NADPH + H(+) [RHEA:24284]
Step 3 of 4: 4-hydroxy-tetrahydrodipicolinate synthase (EC 4.3.3.7). Genes: dapA (LH47_02340, A0A0D0QVR9)
  L-aspartate 4-semialdehyde + pyruvate = (2S,4S)-4-hydroxy-2,3,4,5-tetrahydrodipicolinate + H2O + H(+) [RHEA:34171]
Step 4 of 4: 4-hydroxy-tetrahydrodipicolinate reductase (EC 1.17.1.8). Genes: dapB (LH47_02203, A0A0D0RWI5)
  (S)-2,3,4,5-tetrahydrodipicolinate + NADP(+) + H2O = (2S,4S)-4-hydroxy-2,3,4,5-tetrahydrodipicolinate + NADPH + H(+) [RHEA:35331]
  (S)-2,3,4,5-tetrahydrodipicolinate + NAD(+) + H2O = (2S,4S)-4-hydroxy-2,3,4,5-tetrahydrodipicolinate + NADH + H(+) [RHEA:35323]

Sub-pathway: LL-2,6-diaminopimelate from (S)-tetrahydrodipicolinate (acetylase route)
Step 1 of 3: tetrahydrodipicolinate N-acetyltransferase (EC 2.3.1.89). Genes: dapH (LH47_01649, A0A0D0RZV9)
  (S)-2,3,4,5-tetrahydrodipicolinate + acetyl-CoA + H2O = L-2-acetamido-6-oxoheptanedioate + CoA [RHEA:13085]
Step 3 of 3: N-acetyldiaminopimelate deacetylase (EC 3.5.1.47). Genes: LH47_01648 (A0A0D0RY04)
  N-acetyl-(2S,6S)-2,6-diaminopimelate + H2O = (2S,6S)-2,6-diaminopimelate + acetate [RHEA:20405]

Sub-pathway: DL-2,6-diaminopimelate from LL-2,6-diaminopimelate
Step 1 of 1: diaminopimelate epimerase (EC 5.1.1.7). Genes: dapF (LH47_00876, A0A0D0QAK7)
  (2S,6S)-2,6-diaminopimelate = meso-2,6-diaminopimelate [RHEA:15393]

Sub-pathway: L-lysine from DL-2,6-diaminopimelate
Step 1 of 1: diaminopimelate decarboxylase (EC 4.1.1.20). Genes: lysA (LH47_01517, A0A0D0QYB2)
  meso-2,6-diaminopimelate + H(+) = L-lysine + CO2 [RHEA:15101]
